Vesicle trafficking > post-Golgi trafficking > coat protein recruiting > ARF-GTPase activation > class I ARF-GAP protein
Lotus japonicus, MapMan bin assignment (PLAZA 5.0)

Identifier: 22.3.2.3.1
Parent bin: Vesicle trafficking > post-Golgi trafficking > coat protein recruiting > ARF-GTPase activation

Genes assigned to this bin (4):
- Lj1g0005489
- Lj1g0016671
- Lj3g0017135
- Lj4g0013823
